Organism: Gallus gallus

Inferred computationally, by protein orthology, from the curated human pathway; names of forms and residue numbers follow that pathway's proteins.

Steps in order:

(1) Orc1 is phosphorylated by cyclin A/CDK2
pre-replicative complex + ATP => pre-replicative complex (Orc1-minus) + ADP + phospho-CC2D1B {O-phospho-L-serine, O-phospho-L-threonine}
Compartment: nucleoplasm
Catalysed by: CCNA:p-T160-CDK2, cyclin-dependent protein serine/threonine kinase activity (EC 2.7.11.22)
Where:
  pre-replicative complex = complex of MCM2-7, CDT1:CDC6:ORC:origin complex
  MCM2-7 = complex of MCM2:MCM4:MCM6:MCM7, MCM3:MCM5
  MCM2:MCM4:MCM6:MCM7 = complex of MCM2, MCM4:MCM6:MCM7
  MCM4:MCM6:MCM7 = complex of MCM4, Ghost homologue of MCM7, MCM6
  MCM3:MCM5 = complex of MCM5 (RCJMB04_10d20), MCM3
  CDT1:CDC6:ORC:origin complex = complex of CDT1, CDC6:ORC:origin complex
  CDC6:ORC:origin complex = complex of ORC:origin of replication, CDC6
  ORC:origin of replication = complex of ORC4, ORC3, CC2D1B, phospho-ORC6, Ghost homologue of origin of replication, ORC5, Orc2 associated with MCM8
  phospho-ORC6: with O-phospho-L-threonine at 195
  Orc2 associated with MCM8 = complex of ORC2, MCM8
  pre-replicative complex (Orc1-minus) = complex of ORC4, MCM2-7, ORC3, origin of replication, ORC6, CDT1, ORC5, CDC6, Orc2 associated with MCM8
  CCNA:p-T160-CDK2 = complex of CCNA, p-T160-CDK2
  CCNA = any of CCNA1, CCNA2
  p-T160-CDK2: with O-phospho-L-threonine at 160
PMID: 11931757
Leads to: step 2

(2) Phosphorylated Orc1 is ubiquitinated while still associated with chromatin
3 Ubiquitin + phospho-CC2D1B {O-phospho-L-serine, O-phospho-L-threonine} => phospho-CC2D1B {O-phospho-L-serine, O-phospho-L-threonine, ubiquitinylated lysine}
Compartment: nucleoplasm
Catalysed by: SCF (SKP2) complex, ubiquitin protein ligase activity (EC 2.3.2.-)
Where:
  Ubiquitin = any of UBA52(1-76), ubiquitin (RPS27A), RPS27A(1-76)
  SCF (SKP2) complex = complex of SKP2, CUL1, RBX1, Ghost homologue of SKP1
PMID: 11931757
Leads to: step 3

(3) Ubiquitinated Orc1 enters the cytosol
phospho-CC2D1B {O-phospho-L-serine, O-phospho-L-threonine, ubiquitinylated lysine} [nucleoplasm] => phospho-CC2D1B {O-phospho-L-serine, O-phospho-L-threonine, ubiquitinylated lysine} [cytosol]
PMID: 11739726
Leads to: step 4

(4) Ubiquitinated Orc1 is degraded by the proteasome
phospho-CC2D1B {O-phospho-L-serine, O-phospho-L-threonine, ubiquitinylated lysine} => 3 ubiquitin
Compartment: cytosol
Catalysed by: 26S proteasome, endopeptidase activity
Where:
  ubiquitin = any of UBA52(1-76), ubiquitin (RPS27A), RPS27A(1-76)
  26S proteasome = complex of 19S regulatory particle, 20S core particle
  19S regulatory particle = complex of 19S RP base, 19S RP lid
  19S RP base = complex of PSMC4:PSMC5, PSMC3:PSMC6, PSMD1, PSMC2:PSMC1:PSMD2, ADRM1
  PSMC4:PSMC5 = complex of Ghost homologue of PSMC4, PSMC5
  PSMC3:PSMC6 = complex of PSMC3, PSMC6
  PSMC2:PSMC1:PSMD2 = complex of PSMC2:PSMC1, PSMD2
  PSMC2:PSMC1 = complex of PSMC2 (RCJMB04_2j13), PSMC1
  19S RP lid = complex of 19S RP lid particle 2, PSMD8
  19S RP lid particle 2 = complex of 19S RP Lid Module 1, 19S RP lid particle 3
  19S RP Lid Module 1 = complex of PSMD7:PSMD12:PSMD13:PSMD14, PSMD11
  PSMD7:PSMD12:PSMD13:PSMD14 = complex of PSMD7, PSMD12, PSMD13, PSMD14
  19S RP lid particle 3 = complex of PSMD3, Ghost homologue of SEM1, PSMD6
  20S core particle = complex of 2 20S CP outer ring, 2 20S CP inner ring
  20S CP outer ring = complex of PSMA7, PSMA2, PSMA3 (RCJMB04_6b22), PSMA6, PSMA5, PSMA1, Ghost homologue of PSMA4
  20S CP inner ring = complex of Ghost homologue of PSMB3, PSMB1, cpsmb7, Ghost homologue of PSMB6, Ghost homologue of PSMB5, Ghost homologue of PSMB2, PSMB4
PMID: 11931757, 11739726

Genes (47): ADRM1, CC2D1B, CCNA1, CCNA2, CDC6, CDK2, CDT1, CUL1, MCM2, MCM3, MCM4, MCM6, MCM8, ORC2, ORC3, ORC4, ORC5, ORC6, PSMA1, PSMA2, PSMA5, PSMA6, PSMA7, PSMB1, PSMB4, PSMC1, PSMC3, PSMC5, PSMC6, PSMD1, PSMD11, PSMD12, PSMD13, PSMD14, PSMD2, PSMD3, PSMD6, PSMD7, PSMD8, RBX1, RCJMB04_10d20, RCJMB04_2j13, RCJMB04_6b22, RPS27A, SKP2, UBA52, cpsmb7

Pathway: Orc1 removal from chromatin
Reactome R-GGA-68949

Parent pathway: Switching of origins to a post-replicative state

PMID: 11931757, 1110244, 11809796, 11739726